# Base excision repair - Weissella paramesenteroides
KEGG pathway wpa03410
Organism: Weissella paramesenteroides (Prokaryotes > Bacteria > Bacilli > Weissella)
Projected from a reference pathway through KEGG orthologs, so not all of it need apply to this organism.
Class: Genetic Information Processing > Replication and repair

Genes
- CO680_05870: uracil-DNA glycosylase [K03648; EC 3.2.2.27]
- mutY (CO680_09185): A/G-specific adenine glycosylase [K03575; EC 3.2.2.31]
- CO680_03405: bifunctional DNA-formamidopyrimidine glycosylase/DNA-(apurinic or apyrimidinic site) lyase [K10563; EC 3.2.2.23, 4.2.99.18]
- CO680_07885: DNA-3-methyladenine glycosylase I [K01246; EC 3.2.2.20]
- xth (CO680_09445): exodeoxyribonuclease III [K01142; EC 3.1.11.2]
- CO680_03320: DNA polymerase I [K02335; EC 2.7.7.7]
- recJ (CO680_04540): single-stranded-DNA-specific exonuclease RecJ [K07462; EC 3.1.-.-]
- ligA (CO680_03560): NAD-dependent DNA ligase LigA [K01972; EC 6.5.1.2]
